Organism: Acinetobacter puyangensis. Proteins placed by automatic annotation (unreviewed entries).

Sub-pathway: malonyl-CoA from acetyl-CoA
Step 1 of 1: biotin carboxylase (EC 6.3.4.14). Genes: SAMN05421731_105157 (A0A240EBF8)
  N(6)-biotinyl-L-lysyl-[protein] + hydrogencarbonate + ATP = N(6)-carboxybiotinyl-L-lysyl-[protein] + ADP + phosphate + H(+) [RHEA:13501]
Step 1 of 1: acetyl-CoA carboxytransferase (EC 2.1.3.15). Genes: accA (SAMN05421731_101703, A0A240E557), accD (SAMN05421731_101452, A0A240E6B3)
  N(6)-carboxybiotinyl-L-lysyl-[protein] + acetyl-CoA = N(6)-biotinyl-L-lysyl-[protein] + malonyl-CoA [RHEA:54728]

Pathway: malonyl-CoA biosynthesis (lipid metabolism) in Acinetobacter puyangensis.
